A KEGG organism pathway
Organism: Natrinema versiforme (Prokaryotes > Archaea > Methanobacteriota > Natrinema)
Genes are placed on KEGG's reference pathway by orthology. The organism may not use every step.

[Genes]
* FEJ81_08665: phosphopyruvate hydratase [K01689; EC 4.2.1.11]
* FEJ81_03790: RNB domain-containing ribonuclease [K12573; EC 3.1.13.1]
* FEJ81_08725: ribonuclease J [K12574; EC 3.1.-.-]
* FEJ81_16435: RNase J family beta-CASP ribonuclease [K12574; EC 3.1.-.-]
* dnaK (FEJ81_09440): molecular chaperone DnaK [K04043]
* FEJ81_01015: thermosome subunit [K04077; EC 5.6.1.7]
* FEJ81_02380: thermosome subunit [K04077; EC 5.6.1.7]
* FEJ81_15385: thermosome subunit [K04077; EC 5.6.1.7]
* FEJ81_16985: thermosome [K04077; EC 5.6.1.7]
* ppk1 (FEJ81_06710): polyphosphate kinase 1 [K00937; EC 2.7.4.1]

The pathway described above: RNA degradation - Natrinema versiforme
KEGG pathway nvr03018
Class: Genetic Information Processing > Folding, sorting and degradation
